Polypeptide chain elongation in Streptomyces alboniger

Class: Protein biosynthesis. Proteins placed by automatic annotation (unreviewed entries).

Other members. Genes: efp (CP975_05545, A0A5J6HAA5)
